Path2Models BMID000000141477: Fatty acid biosynthesis
Organism: Tuber melanosporum (strain Mel28)
21 reactions and 12 genes.
The model assigns no subsystems; reactions are grouped by the KEGG pathway of their KEGG reaction, so a group may be only a fragment of its pathway. Arrows are two-way because the pipeline did not curate directions.

1. (3R)-3-Hydroxypalmitoyl-[acyl-carrier-protein]:NADP+ oxidoreductase, EC 1.1.1.100, 2.3.1.85, 2.3.1.86
   H(+) + 3-oxopalmitoyl-[acyl-carrier protein] + NADPH <-> (3R)-3-Hydroxypalmitoyl-[acyl-carrier protein] + NADP(+)  (intracellular)
   Genes: GSTUM_00002095001

2. (3R)-3-Hydroxytetradecanoyl-[acyl-carrier-protein]:NADP+ oxidoreductase, EC 1.1.1.100, 2.3.1.85, 2.3.1.86
   H(+) + 3-Oxotetradecanoyl-[acp] + NADPH <-> (3R)-3-Hydroxytetradecanoyl-[acyl-carrier protein] + NADP(+)  (intracellular)
   Genes: GSTUM_00002095001

3. (3R)-3-Hydroxydodecanoyl-[acyl-carrier-protein]:NADP+ oxidoreductase, EC 1.1.1.100, 2.3.1.85, 2.3.1.86
   H(+) + 3-Oxododecanoyl-[acp] + NADPH <-> (R)-3-Hydroxydodecanoyl-[acp] + NADP(+)  (intracellular)
   Genes: GSTUM_00002095001

4. (3R)-3-Hydroxydecanoyl-[acyl-carrier-protein]:NADP+ oxidoreductase, EC 1.1.1.100, 2.3.1.85, 2.3.1.86
   H(+) + 3-Oxodecanoyl-[acp] + NADPH <-> (3R)-3-Hydroxydecanoyl-[acyl-carrier protein] + NADP(+)  (intracellular)
   Genes: GSTUM_00002095001

5. (3R)-3-Hydroxyoctanoyl-[acyl-carrier-protein]:NADP+ oxidoreductase, EC 1.1.1.100, 2.3.1.85, 2.3.1.86
   H(+) + 3-Oxooctanoyl-[acp] + NADPH <-> (3R)-3-Hydroxyoctanoyl-[acyl-carrier protein] + NADP(+)  (intracellular)
   Genes: GSTUM_00002095001

6. (3R)-3-Hydroxyhexanoyl-[acyl-carrier-protein]:NADP+ oxidoreductase, EC 1.1.1.100, 2.3.1.85, 2.3.1.86
   H(+) + 3-Oxohexanoyl-[acp] + NADPH <-> (R)-3-Hydroxyhexanoyl-[acp] + NADP(+)  (intracellular)
   Genes: GSTUM_00002095001

7. (3R)-3-Hydroxybutanoyl-[acyl-carrier protein]:NADP+ oxidoreductase, EC 1.1.1.100, 2.3.1.85, 2.3.1.86
   H(+) + acetoacetyl-[acyl-carrier protein] + NADPH <-> NADP(+) + (3R)-3-Hydroxybutanoyl-[acyl-carrier protein]  (intracellular)
   Genes: GSTUM_00002095001

8. R07763, EC 1.1.1.100
   H(+) + 3-Oxostearoyl-[acp] + NADPH <-> 3-Hydroxyoctadecanoyl-[acp] + NADP(+)  (intracellular)
   Genes: GSTUM_00006244001

9. R07764, EC 4.2.1.134
   H2O + (2E)-Octadecenoyl-[acp] <-> 3-Hydroxyoctadecanoyl-[acp]  (intracellular)
   Genes: GSTUM_00009842001

10. Palmitate:CoA ligase (AMP-forming), EC 6.2.1.12, 6.2.1.3
   diphosphate(3-) + AMP + palmitoyl-CoA <-> palmitate + CoA + ATP  (intracellular)
   Genes: GSTUM_00006417001 or GSTUM_00009457001 or GSTUM_00010671001 or GSTUM_00009440001

11. R07765, EC 1.3.1.93
   H(+) + NADH(2-) + (2E)-Octadecenoyl-[acp] <-> Octadecanoyl-[acyl-carrier protein] + NAD(+)  (intracellular)
   Genes: GSTUM_00001911001

12. Acyl-[acyl-carrier-protein],hydrogen-donor:oxygen oxidoreductase, EC 1.14.19.2
   Oleoyl-[acyl-carrier protein] + 2 H2O + an oxidized electron acceptor <-> Octadecanoyl-[acyl-carrier protein] + AH2 + dioxygen  (intracellular)
   Genes: GSTUM_00003444001

13. R07762, EC 2.3.1.179, 2.3.1.199, 2.3.1.41
   CO(2) + 3-Oxostearoyl-[acp] + holo-[acyl-carrier protein] <-> carboxyacetyl-[acyl-carrier protein] + palmitoyl-[acyl-carrier protein]  (intracellular)
   Genes: GSTUM_00001129001 or GSTUM_00003835001

14. Tetradecanoyl-[acyl-carrier protein]:malonyl-[acyl-carrier-protein] C-acyltransferase (decarboxylating), EC 2.3.1.179, 2.3.1.180, 2.3.1.41, 2.3.1.85, 2.3.1.86
   CO(2) + 3-oxopalmitoyl-[acyl-carrier protein] + holo-[acyl-carrier protein] <-> carboxyacetyl-[acyl-carrier protein] + myristoyl-[acyl-carrier protein]  (intracellular)
   Genes: GSTUM_00001129001 or GSTUM_00002095001

15. dodecanoyl-[acyl-carrier-protein]:malonyl-[acyl-carrier-protein] C-acyltransferase (decarboxylating), EC 2.3.1.179, 2.3.1.180, 2.3.1.41, 2.3.1.85, 2.3.1.86
   CO(2) + 3-Oxotetradecanoyl-[acp] + holo-[acyl-carrier protein] <-> carboxyacetyl-[acyl-carrier protein] + a dodecanoyl-[acp]  (intracellular)
   Genes: GSTUM_00001129001 or GSTUM_00002095001

16. Decanoyl-[acyl-carrier protein]:malonyl-[acyl-carrier-protein] C-acyltransferase (decarboxylating), EC 2.3.1.179, 2.3.1.180, 2.3.1.41, 2.3.1.85, 2.3.1.86
   CO(2) + 3-Oxododecanoyl-[acp] + holo-[acyl-carrier protein] <-> decanoyl-[acyl-carrier protein] + carboxyacetyl-[acyl-carrier protein]  (intracellular)
   Genes: GSTUM_00001129001 or GSTUM_00002095001

17. Octanoyl-[acyl-carrier protein]:malonyl-[acyl-carrier-protein] C-acyltransferase (decarboxylating), EC 2.3.1.179, 2.3.1.180, 2.3.1.41, 2.3.1.85, 2.3.1.86
   CO(2) + 3-Oxodecanoyl-[acp] + holo-[acyl-carrier protein] <-> carboxyacetyl-[acyl-carrier protein] + octanoyl-[acyl-carrier protein]  (intracellular)
   Genes: GSTUM_00001129001 or GSTUM_00002095001

18. hexanoyl-[acyl-carrier protein]:malonyl-[acyl-carrier-protein] C-acyltransferase (decarboxylating), EC 2.3.1.179, 2.3.1.180, 2.3.1.41, 2.3.1.85, 2.3.1.86
   CO(2) + 3-Oxooctanoyl-[acp] + holo-[acyl-carrier protein] <-> carboxyacetyl-[acyl-carrier protein] + Hexanoyl-[acp]  (intracellular)
   Genes: GSTUM_00001129001 or GSTUM_00002095001

19. butyryl-[acyl-carrier protein]:malonyl-[acyl-carrier-protein] C-acyltransferase (decarboxylating), EC 2.3.1.179, 2.3.1.180, 2.3.1.41, 2.3.1.85, 2.3.1.86
   CO(2) + 3-Oxohexanoyl-[acp] + holo-[acyl-carrier protein] <-> carboxyacetyl-[acyl-carrier protein] + Butyryl-[acp]  (intracellular)
   Genes: GSTUM_00001129001 or GSTUM_00002095001

20. Acyl-[acyl-carrier-protein]:malonyl-[acyl-carrier-protein] C-acyltransferase (decarboxylating), EC 2.3.1.179, 2.3.1.180, 2.3.1.41, 2.3.1.85, 2.3.1.86
   acetyl-[acyl-carrier protein] + carboxyacetyl-[acyl-carrier protein] <-> acetoacetyl-[acyl-carrier protein] + CO(2) + holo-[acyl-carrier protein]  (intracellular)
   Genes: GSTUM_00002095001 or GSTUM_00001129001

21. Malonyl-CoA:[acyl-carrier-protein] S-malonyltransferase, EC 2.3.1.0, 2.3.1.39, 2.3.1.85, 2.3.1.86
   CoA + carboxyacetyl-[acyl-carrier protein] <-> malonyl-CoA(5-) + holo-[acyl-carrier protein]  (intracellular)
   Genes: GSTUM_00008129001